Protein translocation > nucleus > nucleocytoplasmic transport > nuclear pore complex (NPC) > outer ring > scaffold nucleoporin (NUP107)
Vanilla planifolia, MapMan bin assignment (PLAZA 5.0)

Identifier: 23.5.1.1.1.2
Parent bin: Protein translocation > nucleus > nucleocytoplasmic transport > nuclear pore complex (NPC) > outer ring

Genes assigned to this bin (1):
- HPP92_022009
